Organism: Homo sapiens

Predicted complexes listed under this subunit:
ENPP7, [this subunit] [hu.MAP2, hu.MAP3]

Subunit: PLAC1